A KEGG organism pathway
Organism: Candidatus Nitrosopumilus sediminis (Prokaryotes > Archaea > Nitrososphaerota > Nitrosopumilus)
Projected from a reference pathway through KEGG orthologs, so not all of it need apply to this organism.

Genes
- NSED_04495: proteasome subunit alpha [K03432; EC 3.4.25.1]
- NSED_07280: proteasome subunit alpha [K03432; EC 3.4.25.1]
- NSED_09200: proteasome endopeptidase complex protein [K03433; EC 3.4.25.1]
- NSED_03595: proteasome endopeptidase complex protein [K03433; EC 3.4.25.1]

This pathway is Proteasome - Candidatus Nitrosopumilus sediminis.
KEGG pathway nir03050
Class: Genetic Information Processing > Folding, sorting and degradation
